AGORA2 Bacteroides sp D2: Vitamin B6 metabolism
Organism: Bacteroides sp D2
13 reactions and 14 genes.

1. Erythrose 4-phosphate dehydrogenase, EC 1.2.1.72
   D-Erythrose 4-phosphate + H2O + NAD+ <=> 4-Phospho-D-erythronate + 2 H+ + NADH  (cytosol)
   Genes: 556259.3.1245.peg
   MetaNetX MNXR1822

2. Erythronate 4-phosphate (4per) dehydrogenase, EC 1.1.1.290
   4-Phospho-D-erythronate + NAD+ <=> H+ + NADH + 2-Oxo-3-hydroxy-4-phosphobutanoate  (cytosol)
   Genes: 556259.3.176_4.peg or 556259.3.243_4.peg or 556259.3.2914_3.peg
   MetaNetX MNXR4160

3. O-Phospho-4-hydroxy-L-threonine:2-oxoglutarate aminotransferase, EC 2.6.1.52
   L-glutamate + 2-Oxo-3-hydroxy-4-phosphobutanoate <=> 2-Oxoglutarate + O-Phospho-4-hydroxy-L-threonine  (cytosol)
   Genes: 556259.3.177.peg
   MetaNetX MNXR32039

4. 4-Hydroxy-L-threonine synthase, EC 4.2.3.1
   H2O + O-Phospho-4-hydroxy-L-threonine => 4-Hydroxy-L-threonine + phosphate  (cytosol)
   Genes: 556259.3.peg.4112
   MetaNetX MNXR239

5. Pyridoxine 5-phosphate synthase, EC 2.6.99.2
   1-deoxy-D-xylulose 5-phosphate + NAD+ + O-Phospho-4-hydroxy-L-threonine => CO2 + 2 H2O + H+ + NADH + Pyridoxine 5-phosphate + phosphate  (cytosol)
   Genes: 556259.3.peg.1592

6. Pyridoxine 5-Phosphate Oxidase, EC 1.4.3.5
   O2 + Pyridoxine 5-phosphate => Hydrogen peroxide + Pyridoxal 5-phosphate  (cytosol)
   Genes: 556259.3.3319.peg or 556259.3.3490.peg
   MetaNetX MNXR4138

7. pyridoxine 5-phosphate oxidase (anaerboic, EC 1.4.3.5
   NAD+ + Pyridoxine 5-phosphate => H+ + NADH + Pyridoxal 5-phosphate  (cytosol)
   Genes: 556259.3.peg.3319

8. NAD-dependent threonine 4-phosphate dehydrogenase, EC 1.1.1.262
   NAD+ + O-Phospho-4-hydroxy-L-threonine <=> 2-Amino-3-oxo-4-phosphonooxybutyrate + H+ + NADH  (cytosol)
   Genes: 556259.3.1148_6.peg
   MetaNetX MNXR85368

9. pyridoxine 5-phosphate synthase, EC 2.6.99.2
   3-Amino-2-oxopropyl phosphate + 1-deoxy-D-xylulose 5-phosphate => 2 H2O + H+ + Pyridoxine 5-phosphate + phosphate  (cytosol)
   Genes: 556259.3.1592.peg
   MetaNetX MNXR8716

10. Pyridoxamine Kinase, EC 2.7.1.35
   ATP + Pyridoxamine => ADP + H+ + Pyridoxamine 5-phosphate  (cytosol)
   Genes: 556259.3.peg.1072
   Rhea 25107; KEGG R02493; MetaNetX MNXR103357

11. Pyridoxamine 5-Phosphate Oxidase, EC 1.4.3.5
   H2O + O2 + Pyridoxamine 5-phosphate => Hydrogen peroxide + Ammonium + Pyridoxal 5-phosphate  (cytosol)
   Genes: 556259.3.peg.3319
   MetaNetX MNXR84084

12. Pyridoxal Kinase, EC 2.7.1.35
   ATP + Pyridoxal => ADP + H+ + Pyridoxal 5-phosphate  (cytosol)
   Genes: 556259.3.1072_11.peg
   Rhea 10227; KEGG R00174; MetaNetX MNXR103361

13. Pyridoxine Kinase, EC 2.7.1.35
   ATP + Pyridoxine => ADP + H+ + Pyridoxine 5-phosphate  (cytosol)
   Genes: 556259.3.peg.1072
   Rhea 25111; KEGG R01909; MetaNetX MNXR103362